Organism: Saccharobesus litoralis. Proteins placed by automatic annotation (unreviewed entries).

Member: 3-deoxy-8-phosphooctulonate synthase (EC 2.5.1.55). Genes: kdsA (C2869_15885, A0A2S0VUD4)
  D-arabinose 5-phosphate + phosphoenolpyruvate + H2O = 3-deoxy-alpha-D-manno-2-octulosonate-8-phosphate + phosphate [RHEA:14053]
Member: Kdo2-lipid IVA acyltransferase (EC 2.3.1.241). Genes: lpxL (C2869_14840, A0A2S0VXT2)
  an alpha-Kdo-(2->4)-alpha-Kdo-(2->6)-lipid IVA + a fatty acyl-[ACP] = an alpha-Kdo-(2->4)-alpha-Kdo-(2->6)-(acyl)-lipid IVA + holo-[ACP] [RHEA:69396]

Pathway: lipopolysaccharide biosynthesis (bacterial outer membrane biogenesis) in Saccharobesus litoralis.
